Organism: Trichormus variabilis ATCC 29413. Proteins placed by automatic annotation (unreviewed entries).

Sub-pathway: L-homocysteine from S-adenosyl-L-homocysteine
Step 1 of 1: adenosylhomocysteinase (EC 3.13.2.1). Genes: ahcY (Ava_3963, Q3M618)
  S-adenosyl-L-homocysteine + H2O = L-homocysteine + adenosine [RHEA:21708]

Pathway: L-homocysteine biosynthesis (amino-acid biosynthesis) in Trichormus variabilis ATCC 29413.
